L-cysteine biosynthesis I

Organism: Zea mays Il14H
Source: MaizeGDB_E2P2_Il14H E2P2 pathway table (computationally predicted pathway/genome database)

Reaction steps:
1. L-serine + acetyl-CoA => O-acetyl-L-serine + coenzyme A (EC 2.3.1.30; SERINE-O-ACETTRAN-RXN)
   enzyme: serine O-acetyltransferase, encoded by Zm00028ab002950, Zm00028ab008400, Zm00028ab301010, Zm00028ab371420
2. O-acetyl-L-serine + hydrogen sulfide => L-cysteine + acetate + H+ (EC 2.5.1.47; ACSERLY-RXN)
   enzyme: cysteine synthase, encoded by Zm00028ab009000, Zm00028ab032970, Zm00028ab084300, Zm00028ab090160, Zm00028ab130010, Zm00028ab153310, Zm00028ab342550, Zm00028ab386870, Zm00028ab386990, Zm00028ab387000, Zm00028ab387030, Zm00028ab387060

Genes (16): Zm00028ab002950, Zm00028ab008400, Zm00028ab301010, Zm00028ab371420, Zm00028ab009000, Zm00028ab032970, Zm00028ab084300, Zm00028ab090160, Zm00028ab130010, Zm00028ab153310, Zm00028ab342550, Zm00028ab386870, Zm00028ab386990, Zm00028ab387000, Zm00028ab387030, Zm00028ab387060

Identifier: CYSTSYN-PWY
Pathway class: L-cysteine Biosynthesis
Linked pathways: L-cysteine -> L-methionine biosynthesis I; L-serine -> L-serine biosynthesis I
Evidence in the reference record: experimental

Summary (from the reference record of this pathway):
Cysteine biosynthesis represents the final step of sulfate assimilatory reduction and the sole entry point of reduced sulfur into an organic form in plants. Serine provides the amino acid backbone for cysteine synthesis which proceeds via the acetyl-activated intermediate O-acetylserine. Cysteine is not only a protein constituent, but a substrate for methionine biosynthesis, and a precursor for the synthesis of essential molecules such as glutathione, thiamine, biotin and coenzyme A. Both enzymes and the whole pathway occur in plastids, cytosol, and mitochondria. There are possible cross-talk and compensation of cysteine biosynthesis among the three subcellular locations[PMID 17293560]. Regulation mechanisms (reviewed in[PMID 16386330]): SAT activity limits the rate of cysteine formation. The cytosolic SAT isoforms are feedback inhibited by cysteine. In addition, SAT activity is regulated via the cysteine synthase complex (CSC) which consists of a dimmer of homotrimer SAT and a homodimer OAS-TL. By forming the complex, SAT becomes active whereas OAS-TL becomes inactive. When sulfide is in limited supply and OAS accumulates, it triggers the dissociation of the CSC complex. Thus SAT becomes inactive and consequently the consumption of serine and acetyl-CoA stops. The Arabidopsis genome contains five SAT genes and nine OAS-TL genes. SAT1, 3 and 5 are the predominantly expressed isoforms. The high Km of SAT2 and 4 suggests these two isoforms not likely important for cysteine biosynthesis in vivo[PMID 15579666]. OAS-TL A1, B and C are the three most expressed OAS-TL genes and the activities of the three isoforms have been characterized[PMID 10940562].
